Glycerophospholipid metabolism in Cryptococcus neoformans
Subsystem of Cryptococcus neoformans var. grubii H99 (sysyboom/iCNG99), a genome-scale metabolic model of Cryptococcus neoformans. It holds 53 reactions and 43 genes.

1. Acetyl-CoA:choline O-acetyltransferase, EC 2.3.1.6
   Choline + Acetyl-CoA => CoA + Acetylcholine  (mitochondria)
   Genes: CNAG_06551 or CNAG_00537

2. 2-Acyl-sn-glycero-3-phosphocholine acylhydrolase, EC 3.1.1.5
   H2O + 2-Acyl-sn-glycero-3-phosphocholine => sn-Glycero-3-phosphocholine + H+ + Fatty acid  (cytoplasm)
   Genes: CNAG_06085 or CNAG_01298 or CNAG_05730 or CNAG_00488
   Note: homology;annotation;merlin

3. sn-Glycero-3-phosphocholine glycerophosphohydrolase, EC 3.1.4.2, 3.1.4.46
   sn-Glycero-3-phosphocholine + H2O => sn-Glycerol 3-phosphate + H+ + Choline  (cytoplasm)
   Genes: CNAG_04350

4. Acetyl-CoA:choline O-acetyltransferase, EC 2.3.1.6
   Choline + Acetyl-CoA => CoA + Acetylcholine  (cytoplasm)
   Genes: CNAG_06551 or CNAG_00537

5. ATP:choline phosphotransferase, EC 2.7.1.32
   Choline + ATP => H+ + Choline phosphate + ADP  (cytoplasm)
   Genes: CNAG_04408
   Note: homology;annotation

6. CTP:choline-phosphate cytidylyltransferase, EC 2.7.7.15
   CTP + Choline phosphate => Diphosphate + CDP-choline  (cytoplasm)
   Genes: CNAG_00424
   Note: homology;annotation

7. CDP-choline:1,2-diacyl-sn-glycerol cholinephosphotransferase, EC 2.7.8.2
   CDP-choline + 1,2-Diacyl-sn-glycerol <=> Phosphatidylcholine + H+ + CMP  (cytoplasm)
   Genes: CNAG_06543

8. phosphatidylcholine phosphatidohydrolase, EC 3.1.4.4
   Phosphatidylcholine + H2O + H+ => Phosphatidate + Choline  (cytoplasm)
   Genes: CNAG_06812 or CNAG_02407
   Note: homology;annotation

9. 1,2-diacyl-sn-glycerol 3-phosphate phosphohydrolase, EC 3.1.3.4
   Phosphatidate + H2O => Orthophosphate + 2 H+ + 1,2-Diacyl-sn-glycerol  (cytoplasm)
   Genes: CNAG_01412 or CNAG_00790 or CNAG_06499
   Note: homology;annotation

10. CDPethanolamine:1,2-diacylglycerol ethanolaminephosphotransferase, EC 2.7.8.1
   CDP-ethanolamine + 1,2-Diacyl-sn-glycerol => Phosphatidylethanolamine + H+ + CMP  (cytoplasm)
   Genes: CNAG_06543
   Note: homology;annotation

11. S-adenosyl-L-methionine:phosphatidylethanolamine N-methyltransferase, EC 2.1.1.17
   S-Adenosyl-L-methionine + Phosphatidylethanolamine => S-Adenosyl-L-homocysteine + Phosphatidyl-N-methylethanolamine + H+  (cytoplasm)
   Genes: CNAG_06839 or CNAG_03139
   Note: homology;annotation;merlin

12. S-adenosyl-L-methionine:phosphatidyl-N-methylethanolamine N-methyltransferase, EC 2.1.1.16, 2.1.1.71
   S-Adenosyl-L-methionine + Phosphatidyl-N-methylethanolamine => S-Adenosyl-L-homocysteine + Phosphatidyl-N-dimethylethanolamine + H+  (cytoplasm)
   Genes: CNAG_06839
   Note: homology;annotation

13. S-adenosyl-L-methionine:phosphatidyl-N-dimethylethanolamine N-methyltransferase, EC 2.1.1.16, 2.1.1.71
   S-Adenosyl-L-methionine + Phosphatidyl-N-dimethylethanolamine => S-Adenosyl-L-homocysteine + Phosphatidylcholine + H+  (cytoplasm)
   Genes: CNAG_06839
   Note: homology;annotation

14. phosphatidylcholine 2-acylhydrolase, EC 3.1.1.4
   Phosphatidylcholine + H2O + H+ => Fatty acid + 1-Acyl-sn-glycero-3-phosphocholine  (cytoplasm)
   Genes: CNAG_02312 or CNAG_00488

15. 1-Acyl-sn-glycero-3-phosphocholine acylhydrolase, EC 3.1.1.5
   H2O + 1-Acyl-sn-glycero-3-phosphocholine => sn-Glycero-3-phosphocholine + H+ + Fatty acid  (cytoplasm)
   Genes: CNAG_06085 or CNAG_01298 or CNAG_05730 or CNAG_00488
   Note: homology;annotation;merlin

16. Acyl-CoA:1-acyl-sn-glycero-3-phosphocholine O-acyltransferase, EC 2.3.1.23
   Acyl-CoA + 1-Acyl-sn-glycero-3-phosphocholine <=> Phosphatidylcholine + 7 H+ + CoA  (cytoplasm)
   Genes: CNAG_00365
   Note: homology;annotation

17. phosphatidylethanolamine phosphatidohydrolase, EC 3.1.4.4
   Phosphatidylethanolamine + H2O + H+ => Phosphatidate + Ethanolamine  (cytoplasm)
   Genes: CNAG_06812 or CNAG_02407
   Note: homology;annotation

18. ATP:ethanolamine O-phosphotransferase, EC 2.7.1.82
   Ethanolamine + ATP => H+ + Ethanolamine phosphate + ADP  (cytoplasm)
   Genes: CNAG_04408

19. CTP:phosphatidate cytidyltransferase, EC 2.7.7.41
   Phosphatidate + H+ + CTP => Diphosphate + CDP-diacylglycerol  (cytoplasm)
   Genes: CNAG_00970
   Note: homology;annotation

20. CDP-diacylglycerol:phosphatidylglycerol 3-phosphatidyltransferase, EC 2.7.8.41
   Phosphatidylglycerol + CDP-diacylglycerol => 3 H+ + CMP + Cardiolipin  (cytoplasm)
   Genes: CNAG_06120
   Note: homology;annotation

21. cardiolipin acylhydrolase, EC 3.1.1.-
   H2O + Cardiolipin => Monolysocardiolipin + Fatty acid  (cytoplasm)
   Genes: CNAG_02505
   Note: homology;annotation

22. CDP-diacylglycerol:myo-inositol 3-phosphatidyltransferase, EC 2.7.8.11
   myo-Inositol + CDP-diacylglycerol => 3 H+ + CMP + 1-Phosphatidyl-D-myo-inositol  (cytoplasm)
   Genes: CNAG_05384
   Note: homology;annotation

23. CDP-diacylglycerol:L-serine 3-phosphatidyltransferase, EC 2.7.8.8
   L-Serine + CDP-diacylglycerol => Phosphatidylserine + 3 H+ + CMP  (cytoplasm)
   Genes: CNAG_01469
   Note: homology;annotation

24. Phsophatidyl-L-serine carboxy-lyase, EC 4.1.1.65
   Phosphatidylserine => Phosphatidylethanolamine + CO2  (cytoplasm)
   Genes: CNAG_01380 or CNAG_00834 or CNAG_04792 or CNAG_03331
   Note: homology;annotation

25. phosphatidylethanolamine 2-acylhydrolase, EC 3.1.1.4
   Phosphatidylethanolamine + H2O => Fatty acid + 1-Acyl-sn-glycero-3-phosphoethanolamine  (cytoplasm)
   Genes: CNAG_02312 or CNAG_00488

26. 1-Acyl-sn-glycero-3-phosphoethanolamine aldehydohydrolase, EC 3.1.1.5
   H2O + 1-Acyl-sn-glycero-3-phosphoethanolamine => sn-Glycero-3-phosphoethanolamine + Fatty acid  (cytoplasm)
   Genes: CNAG_06085 or CNAG_01298 or CNAG_05730 or CNAG_00488
   Note: homology;annotation;merlin

27. sn-Glycero-3-phosphoethanolamine glycerophosphohydrolase, EC 3.1.4.2, 3.1.4.46
   sn-Glycero-3-phosphoethanolamine + H2O => sn-Glycerol 3-phosphate + H+ + Ethanolamine  (cytoplasm)
   Genes: CNAG_04350

28. Acyl-CoA:1-acyl-sn-glycero-3-phosphoethanolamine O-acyltransferase, EC 2.3.1.23
   Acyl-CoA + 1-Acyl-sn-glycero-3-phosphoethanolamine => Phosphatidylethanolamine + 6 H+ + CoA  (cytoplasm)
   Genes: CNAG_00365
   Note: homology;annotation

29. S-adenosyl-L-methionine:1,2-diacyl-sn-glycerol 3-amino-3-carboxypropyltransferase
   S-Adenosyl-L-methionine + 1,2-Diacyl-sn-glycerol => H+ + Diacylglycerylhomoserine + 5'-Methylthioadenosine  (cytoplasm)
   Genes: CNAG_02353
   Note: homology;annotation

30. S-adenosylmethionine:diacylglycerylhomoserine N-methyltransferase (diacylglyceryl-N,N,N-trimethylhomoserine-forming)
   3 S-Adenosyl-L-methionine + Diacylglycerylhomoserine => 3 S-Adenosyl-L-homocysteine + 3 H+ + Diacylglyceryl-N,N,N-trimethylhomoserine  (cytoplasm)
   Genes: CNAG_02353
   Note: homology;annotation

31. CTP:1,2-diacyl-sn-glycerol 3-phosphotransferase, EC 2.7.1.174
   H+ + CTP + 1,2-Diacyl-sn-glycerol => Phosphatidate + CDP  (cytoplasm)
   Genes: CNAG_00852
   Note: homology;annotation

32. L-2-Lysophosphatidylethanolamine aldehydohydrolase, EC 3.1.1.5
   H2O + 2-Acyl-sn-glycero-3-phosphoethanolamine => sn-Glycero-3-phosphoethanolamine + Fatty acid  (cytoplasm)
   Genes: CNAG_06085 or CNAG_01298 or CNAG_05730 or CNAG_00488
   Note: homology;annotation;merlin

33. 1-Acyl-sn-glycero-3-phosphocholine acylhydrolase, EC 3.1.1.5
   H2O + 1-Acyl-sn-glycero-3-phosphocholine => sn-Glycero-3-phosphocholine + H+ + Fatty acid  (extracellular)
   Genes: CNAG_06085 or CNAG_01298 or CNAG_05730 or CNAG_00488
   Note: homology;annotation;merlin

34. 2-Acyl-sn-glycero-3-phosphocholine acylhydrolase, EC 3.1.1.5
   H2O + 2-Acyl-sn-glycero-3-phosphocholine => sn-Glycero-3-phosphocholine + H+ + Fatty acid  (extracellular)
   Genes: CNAG_06085 or CNAG_01298 or CNAG_05730 or CNAG_00488
   Note: homology;annotation;merlin

35. 1-Acyl-sn-glycero-3-phosphoethanolamine aldehydohydrolase, EC 3.1.1.5
   H2O + 1-Acyl-sn-glycero-3-phosphoethanolamine => sn-Glycero-3-phosphoethanolamine + Fatty acid  (extracellular)
   Genes: CNAG_06085 or CNAG_01298 or CNAG_05730 or CNAG_00488
   Note: homology;annotation;merlin

36. L-2-Lysophosphatidylethanolamine aldehydohydrolase, EC 3.1.1.5
   H2O + 2-Acyl-sn-glycero-3-phosphoethanolamine => sn-Glycero-3-phosphoethanolamine + Fatty acid  (extracellular)
   Genes: CNAG_06085 or CNAG_01298 or CNAG_05730 or CNAG_00488
   Note: homology;annotation;merlin

37. Acetylcholine aectylhydrolase, EC 3.1.1.7, 3.1.1.8
   H2O + Acetylcholine => H+ + Choline + Acetate  (extracellular)
   Genes: CNAG_04869

38. Phosphatidylglycerol cholinephosphohydrolase, EC 3.1.4.3, 3.1.4.-
   Phosphatidylglycerol + H2O => sn-Glycerol 3-phosphate + 2 H+ + 1,2-Diacyl-sn-glycerol  (nucleus)
   Genes: CNAG_04350 or CNAG_06614
   Note: homology;annotation

39. acyl-CoA:sn-glycerol-3-phosphate 1-O-acyltransferase, EC 2.3.1.15
   sn-Glycerol 3-phosphate + Acyl-CoA => 4 H+ + CoA + 1-Acyl-sn-glycerol 3-phosphate  (endoplasmic reticulum)
   Genes: CNAG_04349 or CNAG_01711
   Note: homology;annotation

40. acyl-CoA:1-acyl-sn-glycerol-3-phosphate 2-O-acyltransferase, EC 2.3.1.51
   Acyl-CoA + 1-Acyl-sn-glycerol 3-phosphate => Phosphatidate + 6 H+ + CoA  (endoplasmic reticulum)
   Genes: CNAG_02312 or CNAG_00365 or CNAG_05247
   Note: homology;annotation

41. R09037, EC 2.3.1.-
   Monolysocardiolipin + Acyl-CoA => 6 H+ + CoA + Cardiolipin  (mitochondria)
   Genes: CNAG_03822
   Note: homology;annotation

42. rxn06233, EC 1.1.1.101
   NADPH + H+ + Acylglycerone phosphate => NADP+ + 1-Acyl-sn-glycerol 3-phosphate  (cytoplasm)
   Genes: CNAG_03555

43. acyl-CoA:1-acyl-sn-glycerol-3-phosphate 2-O-acyltransferase, EC 2.3.1.51
   Acyl-CoA + 1-Acyl-sn-glycerol 3-phosphate => Phosphatidate + 6 H+ + CoA  (cytoplasm)
   Genes: CNAG_02312 or CNAG_00365 or CNAG_05247
   Note: homology;annotation

44. CDP-diacylglycerol:sn-glycerol-3-phosphate 3-phosphatidyltransferase, EC 2.7.8.5
   sn-Glycerol 3-phosphate + CDP-diacylglycerol => Phosphatidylglycerophosphate + H+ + CMP  (mitochondria)
   Genes: CNAG_02844
   Note: homology;annotation

45. Phosphatidylglycerophosphate phosphohydrolase, EC 3.1.3.27
   Phosphatidylglycerophosphate + H2O => Phosphatidylglycerol + Orthophosphate + 2 H+  (mitochondria)
   Genes: CNAG_02878
   Note: homology;annotation

46. sn-Glycerol-3-phosphate:(acceptor) 2-oxidoreductase, EC 1.1.5.3
   sn-Glycerol 3-phosphate + H+ + FAD <=> Glycerone phosphate + FADH2  (mitochondria)
   Genes: CNAG_02814 or CNAG_02815
   Note: homology;annotation

47. sn-Glycerol-3-phosphate:NAD+ 2-oxidoreductase, EC 1.1.1.8, 1.1.1.94
   NADH + H+ + Glycerone phosphate => sn-Glycerol 3-phosphate + NAD+  (cytoplasm)
   Genes: CNAG_01745 or CNAG_00121
   Note: homology;annotation

48. 1,2-diacyl-sn-glycerol 3-phosphate phosphohydrolase, EC 3.1.3.4
   Phosphatidate + H2O => Orthophosphate + 2 H+ + 1,2-Diacyl-sn-glycerol  (nucleus)
   Genes: CNAG_01412 or CNAG_00790 or CNAG_06499
   Note: homology;annotation

49. Phsophatidyl-L-serine carboxy-lyase, EC 4.1.1.65
   Phosphatidylserine => Phosphatidylethanolamine + CO2  (mitochondria)
   Genes: CNAG_01380 or CNAG_00834 or CNAG_04792 or CNAG_03331
   Note: homology;annotation

50. acyl-CoA:1-acyl-sn-glycero-3-phosphoinositol O-acyltransferase, EC 2.3.1.-
   Acyl-CoA + 1-Acylglycerophosphoinositol => 6 H+ + CoA + 1-Phosphatidyl-D-myo-inositol  (cytoplasm)
   Genes: CNAG_00365
   Note: homology;annotation

51. acyl-CoA:1-acyl-sn-glycero-3-phosphoserine O-acyltransferase, EC 2.3.1.-
   Acyl-CoA + 1-Acyl-sn-glycero-3-phosphoserine => Phosphatidylserine + 6 H+ + CoA  (cytoplasm)
   Genes: CNAG_00365
   Note: homology;annotation

52. acyl-CoA:1-acyl-sn-glycero-3-phosphoglycerol O-acyltransferase, EC 2.3.1.-
   Acyl-CoA + 1-Acyl-sn-glycero-3-phosphoglycerol => Phosphatidylglycerol + 6 H+ + CoA  (cytoplasm)
   Genes: CNAG_00365
   Note: homology;annotation

53. Phosphatidylglycerol cholinephosphohydrolase, EC 3.1.4.3, 3.1.4.-
   Phosphatidylglycerol + H2O => sn-Glycerol 3-phosphate + 2 H+ + 1,2-Diacyl-sn-glycerol  (cytoplasm)
   Genes: CNAG_04350 or CNAG_06614
   Note: homology;annotation

Genes: CNAG_06839, CNAG_03139, CNAG_06812, CNAG_02407, CNAG_06551, CNAG_00537, CNAG_06543, CNAG_06120, CNAG_06085, CNAG_01298, CNAG_05730, CNAG_00488, CNAG_05384, CNAG_04869, CNAG_04408, CNAG_04350, CNAG_06614, CNAG_04349, CNAG_01711, CNAG_03822, CNAG_03555, CNAG_02878, CNAG_02844, CNAG_02814, CNAG_02815, CNAG_02505, CNAG_02353, CNAG_02312, CNAG_00365, CNAG_05247, CNAG_01745, CNAG_00121, CNAG_01469, CNAG_01412, CNAG_00790, CNAG_06499, CNAG_01380, CNAG_00834, CNAG_04792, CNAG_03331, CNAG_00970, CNAG_00852, CNAG_00424